Oxylipin biosynthesis in Gossypium harknessii

Class: Lipid metabolism. Proteins placed by automatic annotation (unreviewed entries).

Other members. Genes: Gohar_015855 (A0A7J9G180), Gohar_008255 (A0A7J9GJ30), Gohar_009234 (A0A7J9GPG2), Gohar_011662 (A0A7J9GVD8), Gohar_022930 (A0A7J9HBA1), Gohar_026186 (A0A7J9HQR7), Gohar_000940 (A0A7J9I336), Gohar_027864 (A0A7J9I9T4), Gohar_027865 (A0A7J9I9Z8)
